Pathway: Butanoate metabolism - Jatropha curcas (Barbados nut)
KEGG pathway jcu00650
Organism: Jatropha curcas (Barbados nut) (Eukaryotes > Plants > Eudicots > Spurge family)
Projected from a reference pathway through KEGG orthologs, so not all of it need apply to this organism.
Class: Metabolism > Carbohydrate metabolism

[GABA (gamma-Aminobutyrate) shunt (module M00027, complete in this genome)]
(1) L-Glutamate => 4-Aminobutanoate. L-Glutamate <=> 4-Aminobutanoate + CO2 (R00261, EC 4.1.1.15). Catalysed by glutamate decarboxylase: 105636386, 105634194, 105636156, 105636158.
(2) 4-Aminobutanoate <=> Succinate semialdehyde. 4-Aminobutanoate + Pyruvate <=> Succinate semialdehyde + L-Alanine (R10178, EC 2.6.1.96). Catalysed by 4-aminobutyrate---pyruvate transaminase: POP2 (105641156).
(3) Succinate semialdehyde => Succinate. Succinate semialdehyde + NAD+ + H2O <=> Succinate + NADH + H+ (R00713, EC 1.2.1.24). Catalysed by succinate-semialdehyde dehydrogenase, mitochondrial: ALDH5F1 (105641372).

[Ketone body biosynthesis, acetyl-CoA => acetoacetate/3-hydroxybutyrate/acetone (module M00088, partly present)]
(1) Acetyl-CoA <=> Acetoacetyl-CoA. 2 Acetyl-CoA <=> CoA + Acetoacetyl-CoA (R00238, EC 2.3.1.9). Catalysed by acetyl-CoA C-acetyltransferase: AACT1 (105636201).
(2) Acetoacetyl-CoA + Acetyl-CoA => (S)-3-Hydroxy-3-methylglutaryl-CoA. (S)-3-Hydroxy-3-methylglutaryl-CoA + CoA <=> Acetyl-CoA + H2O + Acetoacetyl-CoA (R01978, EC 2.3.3.10). Catalysed by hydroxymethylglutaryl-CoA synthase: HMGS (105645894).
(3) (S)-3-Hydroxy-3-methylglutaryl-CoA => Acetoacetate + Acetyl-CoA. (S)-3-Hydroxy-3-methylglutaryl-CoA <=> Acetyl-CoA + Acetoacetate (R01360, EC 4.1.3.4). Catalysed by hydroxymethylglutaryl-CoA lyase: 105634479, 105628963.
(4) Acetoacetate <=> (R)-3-Hydroxybutanoate. Reaction R01361. No gene is listed for this step.
(5) From the product of step 3: Acetoacetate => Acetone. Reaction R01366. No gene is listed for this step.

[Further reactions]
* Pyruvate => (S)-2-Acetolactate. (S)-2-Acetolactate + CO2 <=> 2 Pyruvate (R00226, EC 2.2.1.6). Catalysed by acetolactate synthase I/II/III large subunit: CSR1 (105648795); acetolactate synthase I/III small subunit: 105636661, 105639445.
* Butanoic acid => Butanoyl-CoA. ATP + Butanoic acid + CoA <=> AMP + Diphosphate + Butanoyl-CoA (R01176, EC 6.2.1.2). Catalysed by acetate/butyrate---CoA ligase: AAE7 (105643513), 105643512.
* Crotonoyl-CoA <=> (S)-3-Hydroxybutanoyl-CoA. (S)-3-Hydroxybutanoyl-CoA <=> Crotonoyl-CoA + H2O (R03026, EC 4.2.1.17). Catalysed by enoyl-CoA hydratase: ECHIA (105643530), 105636694.
* (S)-3-Hydroxybutanoyl-CoA <=> Acetoacetyl-CoA. (S)-3-Hydroxybutanoyl-CoA + NADP+ <=> Acetoacetyl-CoA + NADPH + H+ (R01976, EC 1.1.1.157). Catalysed by 3-hydroxybutyryl-CoA dehydrogenase: 105637637.
* 2-Oxoglutarate => 2-Hydroxyglutarate. 2-Hydroxyglutarate + FAD <=> 2-Oxoglutarate + FADH2 (R03534, EC 1.1.99.2). Catalysed by 2-hydroxyglutarate dehydrogenase: 105637120.
* 4-Hydroxybutanoic acid <=> Succinate semialdehyde. 4-Hydroxybutanoic acid + NADP+ <=> Succinate semialdehyde + H+ + NADPH (R09281, EC 1.1.1.-). Catalysed by glyoxylate/succinic semialdehyde reductase: GLYR2 (105631446), 105643580.

[Compounds on the reference map, across all species]
Pyruvate; Acetyl-CoA; L-Glutamate; 2-Oxoglutarate; Succinate; Succinyl-CoA; Fumarate; Methanol; Butanoyl-CoA; Acetoacetate; Acetone; Succinate semialdehyde; Butanoic acid; Acetoacetyl-CoA; 4-Aminobutanoate; (S)-3-Hydroxy-3-methylglutaryl-CoA; (R)-Malate; Diacetyl; (R)-Acetoin; Crotonoyl-CoA; 4-Hydroxybutanoic acid; (R)-3-Hydroxybutanoate; (S)-3-Hydroxybutanoyl-CoA; Maleic acid; Butanal; (S)-Acetoin; Propan-2-ol; Vinylacetyl-CoA; Glutaconyl-1-CoA; Butanoylphosphate; 2-Hydroxyglutarate; (R,R)-Butane-2,3-diol; (S,S)-Butane-2,3-diol; 2-Hydroxyglutaryl-CoA; (R)-3-Hydroxybutanoyl-CoA; (R)-3-((R)-3-Hydroxybutanoyloxy)butanoate; (S)-2-Acetolactate; 1-Butanol; Poly-beta-hydroxybutyrate; 3-Butynoate; 3-Butyn-1-al; 3-Butyn-1-ol; 4-Hydroxybutyryl-CoA; Methyl acetate; meso-2,3-Butanediol; Propane; Butane

[Modules complete in this genome]
* GABA (gamma-Aminobutyrate) shunt (M00027)

[Related pathways]
* Glycolysis / Gluconeogenesis; Citrate cycle (TCA cycle); Alanine, aspartate and glutamate metabolism; Arginine and proline metabolism; Pyruvate metabolism; Vitamin B6 metabolism
